EMBL GEMs Hymenobacter sedentarius DG5B: Oxidative Phosphorylation
Organism: Hymenobacter sedentarius DG5B
13 reactions and 14 genes.
The model file names no subsystems; reactions are grouped by the subsystem or pathway that their identifiers have in BiGG, VMH, KEGG or MetaCyc, so a group may be only a fragment of its pathway.

- ADP [cytosol] + Phosphate [cytosol] + 4 H+ [periplasm] → ATP [cytosol] + 3 H+ [cytosol] + H2O [cytosol]. ATP synthase (four protons for one ATP) (periplasm) (EC 3.6.3.14), no gene assigned.
- Ubiquinone-8 [cytosol] + D-Glucose [periplasm] + H2O [periplasm] → Ubiquinol-8 [cytosol] + D-Gluconate [periplasm] + H+ [periplasm]. Glucose dehydrogenase (ubiquinone-8 as acceptor) (periplasm), encoded by WP_068190885.1.
- L-Lactate + Ubiquinone-8 → Pyruvate + Ubiquinol-8 in the cytosol. L-Lactate dehydrogenase (ubiquinone) (EC 1.1.2.3), encoded by WP_068189716.1 and WP_068190056.1 and WP_068194708.1.
- H2O + Pyruvate + Ubiquinone-8 → Acetate + CO2 + Ubiquinol-8 in the cytosol. Pyruvate oxidase, encoded by WP_068192566.1.
- L-Lactate + Menaquinone 8 → Menaquinol 8 + Pyruvate in the cytosol. L-Lactate dehydrogenase (menaquinone) (EC 1.1.2.3), encoded by WP_068189716.1 and WP_068190056.1 and WP_068194708.1.
- H+ + Menaquinone 8 + Nicotinamide adenine dinucleotide - reduced → Menaquinol 8 + Nicotinamide adenine dinucleotide in the cytosol. NADH dehydrogenase (menaquinone-8 & 0 protons), encoded by WP_068188877.1.
- H+ + Nicotinamide adenine dinucleotide - reduced + Ubiquinone-8 → Nicotinamide adenine dinucleotide + Ubiquinol-8 in the cytosol. NADH dehydrogenase (ubiquinone-8 ), encoded by WP_068188877.1.
- H+ + Nicotinamide adenine dinucleotide phosphate - reduced + Ubiquinone-8 → Nicotinamide adenine dinucleotide phosphate + Ubiquinol-8 in the cytosol. NADPH Quinone Reductase (Ubiquinone-8), encoded by WP_068198806.1.
- H+ + Nicotinamide adenine dinucleotide phosphate - reduced + Ubiquinone → Nicotinamide adenine dinucleotide phosphate + Ubiquinol in the cytosol. QRr, encoded by WP_068195295.1.
- H+ + Nicotinamide adenine dinucleotide phosphate - reduced + Oxidized thioredoxin → Nicotinamide adenine dinucleotide phosphate + Reduced thioredoxin in the cytosol. Thioredoxin reductase (NADPH) (EC 1.8.1.9), encoded by WP_068190338.1 or WP_068191470.1 or WP_068195154.1 or WP_068198407.1 or (WP_068192441.1 and WP_068195154.1) or (WP_068195154.1 and WP_082685103.1).
- 2-Demethylmenaquinone 8 + H+ + Nicotinamide adenine dinucleotide - reduced → 2-Demethylmenaquinol 8 + Nicotinamide adenine dinucleotide in the cytosol. NADH dehydrogenase (demethylmenaquinone-8 & 0 protons), encoded by WP_068188877.1.
- 2-Demethylmenaquinol 8 [cytosol] + H+ [extracellular space] + Trimethylamine N-oxide [extracellular space] → 2-Demethylmenaquinone 8 [cytosol] + H2O [extracellular space] + Trimethylamine [extracellular space]. Trimethylamine N-oxide reductase (demethylmenaquinol 8), no gene assigned.
- 2-Demethylmenaquinol 8 [cytosol] + 2 H+ [periplasm] + Thiosulfate [periplasm] → 2-Demethylmenaquinone 8 [cytosol] + 2 H+ [cytosol] + Hydrogen sulfide [periplasm] + Sulfite [periplasm]. Thiosulfate Dehydrogenase Demethylmenaquinol 8  periplasm, no gene assigned.